Pentose phosphate pathway in Acidomonas methanolica NBRC 104435

Class: Carbohydrate degradation. Proteins placed by automatic annotation (unreviewed entries).

Sub-pathway: D-ribose 5-phosphate from D-ribulose 5-phosphate (non-oxidative stage)
Step 1 of 1: ribose-5-phosphate isomerase (EC 5.3.1.6). Genes: rpiA (Amme_005_125, A0A023D0U3)
  aldehydo-D-ribose 5-phosphate = D-ribulose 5-phosphate [RHEA:14657]

Sub-pathway: D-glyceraldehyde 3-phosphate and beta-D-fructose 6-phosphate from D-ribose 5-phosphate and D-xylulose 5-phosphate (non-oxidative stage)
Step 2 of 3: transaldolase (EC 2.2.1.2). Genes: tal (Amme_005_130, A0A023D0U6), tal (Amme_067_002, A0A023D5X1)
  D-sedoheptulose 7-phosphate + D-glyceraldehyde 3-phosphate = D-erythrose 4-phosphate + beta-D-fructose 6-phosphate [RHEA:17053]

Sub-pathway: D-ribulose 5-phosphate from D-glucose 6-phosphate (oxidative stage)
Step 1 of 3: glucose-6-phosphate dehydrogenase (NADP(+)) (EC 1.1.1.49); glucose-6-phosphate dehydrogenase [NAD(P)(+)] (EC 1.1.1.363). Genes: zwf (Amme_005_128, A0A023D1V9), zwf (Amme_085_037, A0A023D747)
  D-glucose 6-phosphate + NADP(+) = 6-phospho-D-glucono-1,5-lactone + NADPH + H(+) [RHEA:15841]
Step 2 of 3: 6-phosphogluconolactonase (EC 3.1.1.31). Genes: pgl (Amme_005_126, A0A023D0R7)
  6-phospho-D-glucono-1,5-lactone + H2O = 6-phospho-D-gluconate + H(+) [RHEA:12556]

Not placed at a step:
Other members. Genes: Amme_005_129 (A0A023D1R2)
